One subsystem of EMBL GEMs Defluviimonas indica DSM 24802, a genome-scale metabolic model of Defluviimonas indica DSM 24802: 3 reactions and 2 genes.
The model file names no subsystems; reactions are grouped by the subsystem or pathway that their identifiers have in BiGG, VMH, KEGG or MetaCyc, so a group may be only a fragment of its pathway.

- Acetyl-CoA + 23 H+ + 8 Malonyl-CoA + 16 NADPH → 8 CO2 + 9 CoA + 7 H2O + 16 NADP+ + Octadecanoate (n-C18:0) in the cytosol. B-ketoacyl synthetase (octadecanoate) (EC 2.3.1.41), encoded by WP_035843421.1 and WP_035843523.1.
- Acetyl-CoA + 22 H+ + 8 Malonyl-CoA + 15 NADPH → 8 CO2 + 9 CoA + 7 H2O + 15 NADP+ + Octadecenoate (n-C18:1) in the cytosol. B-ketoacyl synthetase (n-C18:1), encoded by WP_035843421.1 and WP_035843523.1.
- Acetyl-CoA + 19 H+ + 7 Malonyl-CoA + 13 NADPH → 7 CO2 + 8 CoA + 6 H2O + Hexadecenoate (n-C16:1) + 13 NADP+ in the cytosol. B-ketoacyl synthetase (n-C16:1), encoded by WP_035843421.1 and WP_035843523.1.

Subsystem: Fatty acid synthesis